Proximal tubule transport
Organism: Danio rerio. WikiPathways WP4917.
This pathway was inferred from Homo sapiens pathway WP4917.gpml (WP4917_r140714) with a 88.0% conversion rate.
Classified as: kidney cell; Fanconi syndrome; transport pathway; epithelial cell of proximal tubule

This pathway provides an overview of all active transport that occurs in the proximal tubule of the nephron in the kidneys. The proximal tubule plays roles in regulating the pH of the filtrate, secreting organic waste, and reabsorption of NaCl, a large variety of solutes, and amino acids from the filtrate back into the circulation. The apical side indicates the proximal tubule which contains the filtrate after passing through Bowman's capsule, which later becomes the urine after passing through the complete nephron, from which solutes are reabsorbed (taken back into the body) and into which waste is secreted. Impaired ability of reabsorption by the proximal tubule can lead to Fanconi syndrome.

Interactions (the order is not curated; it follows the arrows of the diagram):
1. hydrogencarbonate + H⁺ => H2CO3
2. H2CO3 => H₂O + CO₂ (catalysed by ca4a)
3. H₂O <-> H₂O (dashed line)
4. H₂O + CO₂ => H⁺ + HCO₃⁻ (catalysed by cahz)
5. CO₂ <-> CO₂ (dashed line)
6. Anionic amino acids -> Anionic amino acids
7. HPO4 2- + H⁺ => H2PO4-
8. HPO4 2- -> HPO4 2-
9. H2PO4- -> H2PO4 -
10. Cationic amino acids -> Cationic amino acids
11. Amino acids => Amino acids
12. urate -> urate
13. Na⁺ -> Na⁺
14. Lactate -> Lactate
15. Cl⁻ -> Cl⁻
16. (Pro, Gly, Ala) -> (Pro, Gly, Ala)
17. Glucose -> Glucose
18. I- -> I-
19. Amino acids -> Amino acids
20. Cys -> Cys
21. Pro -> Pro
22. H⁺ -> H⁺
23. K⁺ -> K⁺
24. sulfate -> sulfate
25. α-ketoglutarate -> α-ketoglutarate
26. organic anion -> organic anion
27. organic cation -> organic cation
28. formate -> formate
29. OH- -> OH-
30. oxalate(2−) -> oxalate(2−)
31. HCO₃⁻ -> hydrogencarbonate
32. HCO₃⁻ -> HCO₃⁻
33. Amino acids <=> Amino acids

Also drawn, without a connecting line: SLC6A20:si:dkey-194e6.1 (cltrn) complex; slc6a18:si:dkey-194e6.1 (cltrn) complex; ATP6V0D2:atp6v0e1:atp6v1d:atp6v1h:si:ch73-173p19.2:atp6v1aa:atp6v0b:atp6v1g1:atp6v1f:ATP6V1B1:atp6v1c1a:atp6v1e1b:atp6v0ca complex; slc6a19b:si:dkey-194e6.1 (cltrn) complex; atp1b1b:atp1a1a.2:FXYD2 complex; slc7a8a:zgc:158423 complex; slc7a9:slc3a1 complex; slc7a7:zgc:158423 complex; slc5a8; si:ch211-117c9.2 (slc26a6l2); slc5a2; abcg2b; ABCC2; abcc4; slc47a3; ABCB1; aqp1a.2; slc5a1; slc22a21; slc9a3.2; slc5a5; slc47a1; SLC34A3; slc20a2; slc38a5b; slc1a1; slc34a1b; slc4a2b; slc13a3; slc2a2; slc22a7b.3; slc22a6l; slc22a2; slc16a10; slc4a4a; oatx; slc12a4; slc2a1b

Genes and proteins (53): slc47a3, abcg2b, slc7a8a, slc47a1, atp6v0e1, slc22a2, slc7a9, slc5a2, atp1b1b, ca4a, slc34a1b, atp6v1d, slc1a1, slc5a8, slc6a20, slc4a4a, atp6v1h, slc12a4, si:ch73-173p19.2, atp6v1aa, slc22a21, zgc:158423, cltrn, atp6v0b, slc16a10, slc2a1b, atp6v1g1, abcc4, atp1a1a.2, slc9a3.2, slc5a5, fxyd2, slc7a7, slc6a19b, atp6v1f, slc4a2b, slc38a5b, abcc2, atp6v1c1a, slc6a18, slc2a2, atp6v1e1b, slc26a6l2, slc20a2, atp6v0ca, slc3a1, aqp1a.2, cahz, slc5a1, slc22a7b.3, oatx, slc22a6l, slc13a3

Metabolites: Cys, organic anion, organic cation, Pro, oxalate(2−), formate, I-, Lactate, Na⁺, urate, Gly, Ala, HPO4 2-, OH-, Cationic amino acids, Amino acids, sulfate, hydrogencarbonate, α-ketoglutarate, K⁺, H⁺, Cl⁻, H2CO3, H₂O, CO₂, HCO₃⁻, Glucose, Anionic amino acids, H2PO4-, H2PO4 -

Diagram labels: Phosphate reabsorption; CFEX; V-type H+-ATPase; Apical side; NHE3; Organic anion secretion; Organic cation secretion; Amino acid transport; Basolateral side
Literature for components:
- ca4a: PMID 17164835
- slc5a8: PMID 15322102
- slc4a4a: PMID 21170887
- slc12a4: PMID 9843703
- slc5a5: PMID 24311738
- slc4a2b: PMID 21170887
- si:ch211-117c9.2 (slc26a6l2): PMID 16883319
- cahz: PMID 17164835
References:
- Curthoys NP et al. (2014) Proximal tubule function and response to acidosis. Clin J Am Soc Nephrol. PMID 23908456
- Purkerson JM et al. (2007) The role of carbonic anhydrases in renal physiology. Kidney Int. PMID 17164835
- Portulano C et al. (2014) The Na+/I- symporter (NIS): mechanism and medical impact. Endocr Rev. PMID 24311738
- Skelton LA et al. (2010) Acid-base transport by the renal proximal tubule. J Nephrol. PMID 21170887
- Aronson PS (2006) Essential roles of CFEX-mediated Cl(-)-oxalate exchange in proximal tubule NaCl transport and prevention of urolithiasis. Kidney Int. PMID 16883319
- Gopal E et al. (2004) Expression of slc5a8 in kidney and its role in Na(+)-coupled transport of lactate. J Biol Chem. PMID 15322102
- Koeppen, B. M. et al. (2019) Renal physiology (6th ed., Ser. Mosby physiology series) Elsevier. ISBN 9780323595681
- Wagner CA et al. (2004) Renal vacuolar H+-ATPase. Physiol Rev. PMID 15383652
- Clausen MV et al. (2017) The Structure and Function of the Na,K-ATPase Isoforms in Health and Disease. Front Physiol. PMID 28634454
- Sarkar J et al. (2016) V-type ATPase proton pump expression during enamel formation. Matrix Biol. PMID 26586472
- Liapis H et al. (1998) K-Cl cotransporter expression in the human kidney. Am J Physiol. PMID 9843703
- Verrey F et al. (2009) Kidney amino acid transport. Pflugers Arch. PMID 19184091